Lipoprotein biosynthesis (N-acyl transfer) in Kitasatospora aureofaciens

Class: Protein modification. Proteins placed by automatic annotation (unreviewed entries).

Member: apolipoprotein N-acyltransferase (EC 2.3.1.269). Genes: lnt (HS99_0014350, A0A1E7MX80), lnt (HS99_0020305, A0A1E7NDJ1)
  N-terminal S-1,2-diacyl-sn-glyceryl-L-cysteinyl-[lipoprotein] + a glycerophospholipid = N-acyl-S-1,2-diacyl-sn-glyceryl-L-cysteinyl-[lipoprotein] + a 2-acyl-sn-glycero-3-phospholipid + H(+) [RHEA:48228]
